L-arabinose degradation via L-ribulose in Dyadobacter jiangsuensis

Class: Carbohydrate degradation. Proteins placed by automatic annotation (unreviewed entries).

Sub-pathway: D-xylulose 5-phosphate from L-arabinose (bacterial route)
Step 1 of 3: L-arabinose isomerase (EC 5.3.1.4). Genes: araA (CLV60_11595, A0A2P8FQB5)
  beta-L-arabinopyranose = L-ribulose [RHEA:14821]
Step 2 of 3: ribulokinase (EC 2.7.1.16). Genes: araB (CLV60_11596, A0A2P8FQ94)
  D-ribulose + ATP = D-ribulose 5-phosphate + ADP + H(+) [RHEA:17601]
  L-ribulose + ATP = L-ribulose 5-phosphate + ADP + H(+) [RHEA:22072]
